Glutathione metabolism in Persicimonas caeni

Class: Sulfur metabolism. Proteins placed by automatic annotation (unreviewed entries).

Member: glutathione gamma-glutamate hydrolase (EC 3.4.19.13); gamma-glutamyltransferase (EC 2.3.2.2). Genes: ggt (FIV42_03890, A0A4Y6PNY3)
  glutathione + H2O = L-cysteinylglycine + L-glutamate [RHEA:28807]
  an N-terminal (5-L-glutamyl)-[peptide] + an alpha-amino acid = 5-L-glutamyl amino acid + an N-terminal L-alpha-aminoacyl-[peptide] [RHEA:23904]
  an S-substituted glutathione + H2O = an S-substituted L-cysteinylglycine + L-glutamate [RHEA:59468]
